A KEGG organism pathway
Organism: Candidatus Pelagisphaera phototrophica (Prokaryotes > Bacteria > Verrucomicrobiota > Pelagisphaera)
The steps and any description are KEGG's general ones. This genome's genes are matched to them by orthology.

Genes:
* dnaE (GA004_14835): DNA polymerase III subunit alpha [K02337; EC 2.7.7.7]
* dnaX (GA004_09300): DNA polymerase III subunit gamma/tau [K02343; EC 2.7.7.7]
* dnaN (GA004_01915): DNA polymerase III subunit beta [K02338; EC 2.7.7.7]
* dnaB (GA004_15355): replicative DNA helicase [K02314; EC 5.6.2.3]
* dnaG (GA004_07870): DNA primase [K02316; EC 2.7.7.101]
* ssb (GA004_15365): single-stranded DNA-binding protein [K03111]
* GA004_05240: ribonuclease H [K03469; EC 3.1.26.4]
* GA004_14810: ribonuclease HII [K03470; EC 3.1.26.4]
* GA004_14815: ribonuclease HIII [K03471; EC 3.1.26.4]
* ligA (GA004_00015): NAD-dependent DNA ligase LigA [K01972; EC 6.5.1.2]

This pathway is DNA replication - Candidatus Pelagisphaera phototrophica.
KEGG pathway ppht03030
Class: Genetic Information Processing > Replication and repair

A complex network of interacting proteins and enzymes is required for DNA replication. Generally, DNA replication follows a multistep enzymatic pathway. At the DNA replication fork, a DNA helicase (DnaB or MCM complex) precedes the DNA synthetic machinery and unwinds the duplex parental DNA in cooperation with the SSB or RPA. On the leading strand, replication occurs continuously in a 5 to 3 direction, whereas on the lagging strand, DNA replication occurs discontinuously by synthesis and joining of short Okazaki fragments. In prokaryotes, the leading strand replication apparatus consists of a DNA polymerase (pol III core), a sliding clamp (beta), and a clamp loader (gamma delta complex). The DNA primase (DnaG) is needed to form RNA primers. Normally, during replication of the lagging-strand DNA template, an RNA primer is removed either by an RNase H or by the 5 to 3 exonuclease activity of DNA pol I, and the DNA ligase joins the Okazaki fragments. In eukaryotes, three DNA polymerases (alpha, delta, and epsilon) have been identified. DNA primase forms a permanent complex with DNA polymerase alpha. PCNA and RFC function as a clamp and a clamp loader. FEN 1 and RNase H1 remove the RNA from the Okazaki fragments and DNA ligase I joins the DNA.
